A KEGG organism pathway
Organism: Chryseobacterium arthrosphaerae (Prokaryotes > Bacteria > Bacteroidota > Chryseobacterium)
Projected from a reference pathway through KEGG orthologs, so not all of it need apply to this organism.

Reactions
3-Oxoadipyl-CoA => Succinyl-CoA + Acetyl-CoA. Succinyl-CoA + Acetyl-CoA <=> CoA + 3-Oxoadipyl-CoA (R00829, EC 2.3.1.16, 2.3.1.174). Catalysed by acetyl-CoA acyltransferase: EGY05_07810; 3-oxoadipyl-CoA thiolase: pcaF (EGY05_00540).
3,4-Dihydroxybenzoate => 3-Carboxy-cis,cis-muconate. 3,4-Dihydroxybenzoate + Oxygen <=> 3-Carboxy-cis,cis-muconate (R01631, EC 1.13.11.3). Catalysed by protocatechuate 3,4-dioxygenase, beta subunit: EGY05_06800.
3-Hydroxypimeloyl-CoA => 3-Oxopimeloyl-CoA. 3-Hydroxypimeloyl-CoA + NAD+ <=> 3-Oxopimeloyl-CoA + NADH + H+ (R05305, EC 1.1.1.35). Catalysed by 3-hydroxyacyl-CoA dehydrogenase: EGY05_07820.
3-Oxopimeloyl-CoA => Glutaryl-CoA. 3-Oxopimeloyl-CoA + CoA <=> Glutaryl-CoA + Acetyl-CoA (R05586, EC 2.3.1.16). Catalysed by acetyl-CoA acyltransferase: EGY05_07810.
Glutaryl-CoA => Crotonoyl-CoA. Glutaryl-CoA + Electron-transferring flavoprotein <=> Crotonoyl-CoA + Reduced electron-transferring flavoprotein + CO2 (R02488, EC 1.3.8.6). Catalysed by glutaryl-CoA dehydrogenase: EGY05_07230, EGY05_20530.
(S)-3-Hydroxybutanoyl-CoA => Acetoacetyl-CoA. (S)-3-Hydroxybutanoyl-CoA + NADP+ <=> Acetoacetyl-CoA + NADPH + H+ (R01976, EC 1.1.1.157). Catalysed by 3-hydroxybutyryl-CoA dehydrogenase: EGY05_00520, EGY05_12250.
Acetoacetyl-CoA => Acetyl-CoA. 2 Acetyl-CoA <=> CoA + Acetoacetyl-CoA (R00238, EC 2.3.1.16, 2.3.1.9). Catalysed by acetyl-CoA C-acetyltransferase: EGY05_07575, EGY05_10115, EGY05_23065; acetyl-CoA acyltransferase: EGY05_07810.

Name of this pathway: Benzoate degradation - Chryseobacterium arthrosphaerae
KEGG pathway carh00362
Class: Metabolism > Xenobiotics biodegradation and metabolism
